A KEGG organism pathway
Organism: Frigoribacterium sp. NBH87 (Prokaryotes > Bacteria > Actinomycetota > Frigoribacterium)
Genes are placed on KEGG's reference pathway by orthology. The organism may not use every step.

## Reactions
L-Alanine <=> D-Alanine (R00401, EC 5.1.1.1). Catalysed by alanine racemase: alr (F1C15_07290), alr (F1C15_07295).
D-Alanine => D-Alanyl-D-alanine. ATP + 2 D-Alanine <=> ADP + Orthophosphate + D-Alanyl-D-alanine (R01150, EC 6.3.2.4). Catalysed by D-alanine-D-alanine ligase: F1C15_09115, F1C15_14560.
D-Glutamine => D-Glutamate. D-Glutamine + H2O <=> D-Glutamate + Ammonia (R01579, EC 3.5.1.2). Catalysed by glutaminase: glsA (F1C15_09360); phosphoribosylformylglycinamidine synthase subunit PurQ / glutaminase: purQ (F1C15_10655).
D-Glutamate => UDP-N-acetylmuramoyl-L-alanyl-D-glutamate. ATP + UDP-N-acetylmuramoyl-L-alanine + D-Glutamate <=> ADP + Orthophosphate + UDP-N-acetylmuramoyl-L-alanyl-D-glutamate (R02783, EC 6.3.2.9). Catalysed by UDP-N-acetylmuramoylalanine--D-glutamate ligase: F1C15_02490.
L-Glutamate <=> D-Glutamate (R00260, EC 5.1.1.3). Catalysed by glutamate racemase: F1C15_04655.
LL-2,6-Diaminoheptanedioate <=> meso-2,6-Diaminoheptanedioate (R02735, EC 5.1.1.7). Catalysed by diaminopimelate epimerase: F1C15_03405.
meso-2,6-Diaminoheptanedioate => L-Lysine. meso-2,6-Diaminoheptanedioate <=> L-Lysine + CO2 (R00451, EC 4.1.1.20). Catalysed by diaminopimelate decarboxylase: F1C15_15385.

The pathway described above: D-Amino acid metabolism - Frigoribacterium sp. NBH87
KEGG pathway frn00470
Class: Metabolism > Metabolism of other amino acids
